One subsystem of AGORA2 Enterococcus flavescens ERR2221217, a genome-scale metabolic model of Enterococcus flavescens ERR2221217, version 2.01: 4 reactions and 4 genes.

1. Adenine Phosphoribosyltransferase, EC 2.4.2.7, 2.4.2.8
   Adenine + 5-Phospho-alpha-D-ribose 1-diphosphate => AMP + Diphosphate  (cytosol)
   Genes: ERR2221217.contigs.RAST.CDS.1899

2. Guanine Phosphoribosyltransferase, EC 2.4.2.22, 2.4.2.7, 2.4.2.8
   Guanine + 5-Phospho-alpha-D-ribose 1-diphosphate => GMP + Diphosphate  (cytosol)
   Genes: ERR2221217.contigs.RAST.CDS.323

3. Hypoxanthine Phosphoribosyltransferase (Hypoxanthine), EC 2.4.2.8
   Hypoxanthine + 5-Phospho-alpha-D-ribose 1-diphosphate => IMP + Diphosphate  (cytosol)
   Genes: ERR2221217.contigs.RAST.CDS.323

4. uracil phosphoribosyltransferase, EC 2.4.2.9
   5-Phospho-alpha-D-ribose 1-diphosphate + uracil => Diphosphate + UMP  (cytosol)
   Genes: (ERR2221217.contigs.RAST.CDS.1936 or ERR2221217.contigs.RAST.CDS.2522) and ERR2221217.contigs.RAST.CDS.1936

Subsystem: Nucleotide salvage pathway